13-LOX and 13-HPL pathway

Organism: Brassica oleracea
Source: Plant Reactome R-BOL-1119618; GO: lipoxygenase pathway (GO:0019372)

Inferred computationally, by protein orthology, from the curated rice pathway; names of forms and residue numbers follow that pathway's proteins.

Part of: Secondary metabolism

Steps (the source gives no order):

1. Lipoxygenase
Inputs: LINA + O2
Outputs: 13-HPOD
Takes place in: cytosol
Where:
  LINA = linoleic acid
  13-HPOD = 13(S)-HPODE

2. O2+linolenate->13-HPOT
Inputs: ALA + O2
Outputs: 13-HPOT
Takes place in: cytosol
Catalysed by: Linoleate 13S-lipoxygenase., linoleate 13S-lipoxygenase activity (EC 1.13.11.12)
Where:
  ALA = alpha-linolenic acid
  13-HPOT = (9Z,11E,13S,15Z)-13-hydroperoxyoctadeca-9,11,15-trienoic acid
  Linoleate 13S-lipoxygenase. = any of Homologues of lipoxygenase protein (LOC_OS03G08220.1), Homologues of lipoxygenase (LOC_OS02G10120.1), Homologues of lipozygenase protein (LOC_OS12G37350.1)
  Homologues of lipoxygenase protein (LOC_OS03G08220.1) = any of LOC106327768, LOC106312730, LOC106311934
  Homologues of lipoxygenase (LOC_OS02G10120.1) = any of LOC106327154, LOC106300607, Bo01163s010, Bo01907s010, LOC106300136
  Homologues of lipozygenase protein (LOC_OS12G37350.1) = any of Bo01907s010, Bo03839s010
Follows, from another pathway: a phosphatidylcholine+H2O->a 1-acyl-2-lyso-glycerophosphocholine+linolenate (in Jasmonic acid biosynthesis)

Members (9): Bo01163s010, Bo01907s010, Bo03839s010, LOC106300136, LOC106300607, LOC106311934, LOC106312730, LOC106327154, LOC106327768